Organism: Duganella rivi. Proteins placed by automatic annotation (unreviewed entries).

Sub-pathway: phenylpyruvate from prephenate
Step 1 of 1: prephenate dehydratase (EC 4.2.1.51); chorismate mutase (EC 5.4.99.5). Genes: pheA (GTP45_00830, A0A7X4K8U7)
  prephenate + H(+) = 3-phenylpyruvate + CO2 + H2O [RHEA:21648]
  chorismate = prephenate [RHEA:13897]

Pathway: L-phenylalanine biosynthesis (amino-acid biosynthesis) in Duganella rivi.
